Pathway: Purine metabolism - Oxalobacter vibrioformis
KEGG pathway ovb00230
Organism: Oxalobacter vibrioformis (Prokaryotes > Bacteria > Betaproteobacteria > Oxalobacter)
Projected from a reference pathway through KEGG orthologs, so not all of it need apply to this organism.
Only part of this genome's gene assignments is listed here.
Class: Metabolism > Nucleotide metabolism

Guanine ribonucleotide biosynthesis, IMP => GDP,GTP (module M00050, complete in this genome):
(1) IMP => Xanthosine 5'-phosphate. IMP + NAD+ + H2O <=> Xanthosine 5'-phosphate + NADH + H+ (R01130, EC 1.1.1.205). Catalysed by IMP dehydrogenase: guaB (NB640_10695).
(2) Xanthosine 5'-phosphate => GMP. ATP + Xanthosine 5'-phosphate + Ammonia <=> AMP + Diphosphate + GMP (R01230, EC 6.3.5.2). Catalysed by GMP synthase (glutamine-hydrolysing): guaA (NB640_10700). Alternatively: ATP + Xanthosine 5'-phosphate + L-Glutamine + H2O <=> AMP + Diphosphate + GMP + L-Glutamate (R01231, EC 6.3.5.2). Catalysed by GMP synthase (glutamine-hydrolysing): guaA.
(3) GMP <=> GDP. ATP + GMP <=> ADP + GDP (R00332, EC 2.7.4.8). Catalysed by guanylate kinase: gmk (NB640_04440).
(4) GDP <=> GTP. ATP + GDP <=> ADP + GTP (R00330, EC 2.7.4.6). Catalysed by nucleoside-diphosphate kinase: ndk (NB640_02945).

Adenine ribonucleotide biosynthesis, IMP => ADP,ATP (module M00049, complete in this genome):
(1) IMP => N6-(1,2-Dicarboxyethyl)-AMP. GTP + IMP + L-Aspartate <=> GDP + Orthophosphate + N6-(1,2-Dicarboxyethyl)-AMP (R01135, EC 6.3.4.4). Catalysed by adenylosuccinate synthase: NB640_02880.
(2) N6-(1,2-Dicarboxyethyl)-AMP => AMP. N6-(1,2-Dicarboxyethyl)-AMP <=> Fumarate + AMP (R01083, EC 4.3.2.2). Catalysed by adenylosuccinate lyase: purB (NB640_05115).
(3) AMP <=> ADP. ATP + AMP <=> 2 ADP (R00127, EC 2.7.4.3). Catalysed by adenylate kinase: adk (NB640_08090).
(4) ADP <=> ATP. ATP + NDP <=> ADP + Nucleoside triphosphate (R00331, EC 2.7.4.6). Catalysed by nucleoside-diphosphate kinase: ndk.

De novo purine biosynthesis, PRPP + glutamine => IMP (module M00048, partly present):
(1) 5-Phospho-alpha-D-ribose 1-diphosphate + L-Glutamine => 5-Phosphoribosylamine. 5-Phosphoribosylamine + Diphosphate + L-Glutamate <=> L-Glutamine + 5-Phospho-alpha-D-ribose 1-diphosphate + H2O (R01072, EC 2.4.2.14). Catalysed by amidophosphoribosyltransferase: purF (NB640_03865).
(2) 5-Phosphoribosylamine => 5'-Phosphoribosylglycinamide. ATP + 5-Phosphoribosylamine + Glycine <=> ADP + Orthophosphate + 5'-Phosphoribosylglycinamide (R04144, EC 6.3.4.13). Catalysed by phosphoribosylamine---glycine ligase: purD (NB640_02655).
(3) 5'-Phosphoribosylglycinamide => 5'-Phosphoribosyl-N-formylglycinamide. 10-Formyltetrahydrofolate + 5'-Phosphoribosylglycinamide <=> Tetrahydrofolate + 5'-Phosphoribosyl-N-formylglycinamide (R04325, EC 2.1.2.2). Catalysed by phosphoribosylglycinamide formyltransferase 1: purN (NB640_00500).
(4) 5'-Phosphoribosyl-N-formylglycinamide => 2-(Formamido)-N1-(5'-phosphoribosyl)acetamidine. ATP + 5'-Phosphoribosyl-N-formylglycinamide + L-Glutamine + H2O <=> ADP + Orthophosphate + 2-(Formamido)-N1-(5'-phosphoribosyl)acetamidine + L-Glutamate (R04463, EC 6.3.5.3). Catalysed by phosphoribosylformylglycinamidine synthase: purL (NB640_02005).
(5) 2-(Formamido)-N1-(5'-phosphoribosyl)acetamidine => Aminoimidazole ribotide. ATP + 2-(Formamido)-N1-(5'-phosphoribosyl)acetamidine <=> ADP + Orthophosphate + Aminoimidazole ribotide (R04208, EC 6.3.3.1). Catalysed by phosphoribosylformylglycinamidine cyclo-ligase: purM (NB640_04875).
(6) Aminoimidazole ribotide => 5-Carboxyamino-1-(5-phospho-D-ribosyl)imidazole. Reaction R07404.
(7) 5-Carboxyamino-1-(5-phospho-D-ribosyl)imidazole <=> 1-(5-Phospho-D-ribosyl)-5-amino-4-imidazolecarboxylate (R07405, EC 5.4.99.18). Catalysed by 5-(carboxyamino)imidazole ribonucleotide mutase: purE (NB640_02130).
(8) 1-(5-Phospho-D-ribosyl)-5-amino-4-imidazolecarboxylate <=> 1-(5'-Phosphoribosyl)-5-amino-4-(N-succinocarboxamide)-imidazole. ATP + 1-(5-Phospho-D-ribosyl)-5-amino-4-imidazolecarboxylate + L-Aspartate <=> ADP + Orthophosphate + 1-(5'-Phosphoribosyl)-5-amino-4-(N-succinocarboxamide)-imidazole (R04591, EC 6.3.2.6). Catalysed by phosphoribosylaminoimidazole-succinocarboxamide synthase: NB640_02125.
(9) 1-(5'-Phosphoribosyl)-5-amino-4-(N-succinocarboxamide)-imidazole <=> 1-(5'-Phosphoribosyl)-5-amino-4-imidazolecarboxamide. 1-(5'-Phosphoribosyl)-5-amino-4-(N-succinocarboxamide)-imidazole <=> Fumarate + 1-(5'-Phosphoribosyl)-5-amino-4-imidazolecarboxamide (R04559, EC 4.3.2.2). Catalysed by adenylosuccinate lyase: purB.
(10) 1-(5'-Phosphoribosyl)-5-amino-4-imidazolecarboxamide => 1-(5'-Phosphoribosyl)-5-formamido-4-imidazolecarboxamide. 10-Formyltetrahydrofolate + 1-(5'-Phosphoribosyl)-5-amino-4-imidazolecarboxamide <=> Tetrahydrofolate + 1-(5'-Phosphoribosyl)-5-formamido-4-imidazolecarboxamide (R04560, EC 2.1.2.3). Catalysed by phosphoribosylaminoimidazolecarboxamide formyltransferase / IMP cyclohydrolase: purH (NB640_04495).
(11) 1-(5'-Phosphoribosyl)-5-formamido-4-imidazolecarboxamide <=> IMP. IMP + H2O <=> 1-(5'-Phosphoribosyl)-5-formamido-4-imidazolecarboxamide (R01127, EC 3.5.4.10). Catalysed by phosphoribosylaminoimidazolecarboxamide formyltransferase / IMP cyclohydrolase: purH.

Adenine ribonucleotide degradation, AMP => Urate (module M00958, partly present):
(1) AMP => IMP. Reaction R00181.
(2) IMP => Inosine. IMP + H2O <=> Inosine + Orthophosphate (R01126, EC 3.1.3.5). Catalysed by 5'/3'-nucleotidase: surE (NB640_09640).
(3) From the substrate of step 1: AMP => Adenosine. AMP + H2O <=> Adenosine + Orthophosphate (R00183, EC 3.1.3.5). Catalysed by 5'/3'-nucleotidase: surE.
(4) Adenosine => Inosine. Adenosine + H2O <=> Inosine + Ammonia (R01560, EC 3.5.4.4). Catalysed by purine-nucleoside/S-methyl-5'-thioadenosine phosphorylase / adenosine deaminase: pgeF (NB640_04425).
(5) Inosine <=> Hypoxanthine. Inosine + Orthophosphate <=> Hypoxanthine + alpha-D-Ribose 1-phosphate (R01863, EC 2.4.2.1). Catalysed by purine-nucleoside/S-methyl-5'-thioadenosine phosphorylase / adenosine deaminase: pgeF.
(6) Hypoxanthine => Xanthine. Reaction R01768 or R01769.
(7) Xanthine => Urate. Reaction R02103 or R02107.

Guanine ribonucleotide degradation, GMP => Urate (module M00959, partly present):
(1) GMP => Guanosine. GMP + H2O <=> Guanosine + Orthophosphate (R01227, EC 3.1.3.5). Catalysed by 5'/3'-nucleotidase: surE.
(2) Guanosine <=> Guanine. Guanosine + Orthophosphate <=> Guanine + alpha-D-Ribose 1-phosphate (R02147, EC 2.4.2.1). Catalysed by purine-nucleoside/S-methyl-5'-thioadenosine phosphorylase / adenosine deaminase: pgeF.
(3) Guanine => Xanthine. Reaction R01676.
(4) Xanthine => Urate. Reaction R02103 or R02107.

Further reactions:
  D-Ribose 5-phosphate => 5-Phospho-alpha-D-ribose 1-diphosphate. ATP + D-Ribose 5-phosphate <=> AMP + 5-Phospho-alpha-D-ribose 1-diphosphate (R01049, EC 2.7.6.1). Catalysed by ribose-phosphate pyrophosphokinase: NB640_07500.
  1-(5'-Phosphoribosyl)-5-amino-4-imidazolecarboxamide <=> 5-Amino-4-imidazolecarboxyamide. 1-(5'-Phosphoribosyl)-5-amino-4-imidazolecarboxamide + Diphosphate <=> 5-Amino-4-imidazolecarboxyamide + 5-Phospho-alpha-D-ribose 1-diphosphate (R04378, EC 2.4.2.7). Catalysed by adenine phosphoribosyltransferase: NB640_05815.
  Hypoxanthine => IMP. IMP + Diphosphate <=> Hypoxanthine + 5-Phospho-alpha-D-ribose 1-diphosphate (R01132, EC 2.4.2.8). Catalysed by hypoxanthine phosphoribosyltransferase: NB640_06485.
  dAMP <=> dADP. ATP + dAMP <=> ADP + dADP (R01547, EC 2.7.4.3). Catalysed by adenylate kinase: adk.
  dADP <=> dATP. ATP + dADP <=> ADP + dATP (R01137, EC 2.7.4.6). Catalysed by nucleoside-diphosphate kinase: ndk.
  dAMP <=> Deoxyadenosine. dAMP + H2O <=> Deoxyadenosine + Orthophosphate (R02088, EC 3.1.3.5, 3.1.3.89). Catalysed by 5'/3'-nucleotidase: surE; 5'-nucleotidase: NB640_01315.
  AMP <=> Adenine. AMP + Diphosphate <=> Adenine + 5-Phospho-alpha-D-ribose 1-diphosphate (R00190, EC 2.4.2.7). Catalysed by adenine phosphoribosyltransferase: NB640_05815.
  Adenosine <=> AMP. ATP + Adenosine <=> ADP + AMP (R00185, EC 2.7.1.20). Catalysed by adenosine kinase: NB640_05320.
  Adenosine <=> Adenine. Adenosine + Orthophosphate <=> Adenine + alpha-D-Ribose 1-phosphate (R01561, EC 2.4.2.1). Catalysed by purine-nucleoside/S-methyl-5'-thioadenosine phosphorylase / adenosine deaminase: pgeF.
  Xanthine => Xanthosine 5'-phosphate. Xanthosine 5'-phosphate + Diphosphate <=> Xanthine + 5-Phospho-alpha-D-ribose 1-diphosphate (R02142, EC 2.4.2.8). Catalysed by hypoxanthine phosphoribosyltransferase: NB640_06485.
  Xanthosine 5'-phosphate => Xanthosine. Xanthosine 5'-phosphate + H2O <=> Xanthosine + Orthophosphate (R02719, EC 3.1.3.5). Catalysed by 5'/3'-nucleotidase: surE.
  P1,P4-Bis(5'-adenosyl)tetraphosphate => ADP. P1,P4-Bis(5'-adenosyl)tetraphosphate + H2O <=> 2 ADP (R00125, EC 3.6.1.41). Catalysed by bis(5'-nucleosyl)-tetraphosphatase (symmetrical): NB640_03520.
  ATP => 3',5'-Cyclic AMP. ATP <=> 3',5'-Cyclic AMP + Diphosphate (R00089, EC 4.6.1.1). Catalysed by adenylate cyclase: NB640_04225.
  ATP => dATP. ATP + Formate <=> dATP + CO2 + H2O (R11634, EC 1.1.98.6). Catalysed by ribonucleoside-triphosphate reductase (formate): NB640_00240.
  Guanine => GMP. GMP + Diphosphate <=> Guanine + 5-Phospho-alpha-D-ribose 1-diphosphate (R01229, EC 2.4.2.8). Catalysed by hypoxanthine phosphoribosyltransferase: NB640_06485.
  dGDP <=> dGTP. ATP + dGDP <=> ADP + dGTP (R01857, EC 2.7.4.6). Catalysed by nucleoside-diphosphate kinase: ndk.
  dGTP => dGMP. dGTP + H2O <=> dGMP + Diphosphate (R01855, EC 3.6.1.-). Catalysed by XTP/dITP diphosphohydrolase: rdgB (NB640_11350).
  dGMP <=> Deoxyguanosine. dGMP + H2O <=> Deoxyguanosine + Orthophosphate (R01968, EC 3.1.3.5, 3.1.3.89). Catalysed by 5'/3'-nucleotidase: surE; 5'-nucleotidase: NB640_01315.
  dGMP <=> dGDP. ATP + dGMP <=> ADP + dGDP (R02090, EC 2.7.4.8). Catalysed by guanylate kinase: gmk.
  N6-Succino-2-amino-2'-deoxyadenylate => dZMP. N6-Succino-2-amino-2'-deoxyadenylate <=> dZMP + Fumarate (R12851, EC 4.3.2.2). Catalysed by adenylosuccinate lyase: purB.
  dZMP => dZDP. dZMP + ATP <=> dZDP + ADP (R12852, EC 2.7.4.8). Catalysed by guanylate kinase: gmk.
  dZDP => dZTP. dZDP + ATP <=> dZTP + ADP (R12853, EC 2.7.4.6). Catalysed by nucleoside-diphosphate kinase: ndk.
  dGTP => Deoxyguanosine. dGTP + H2O <=> Deoxyguanosine + Triphosphate (R01856, EC 3.1.5.1). Catalysed by dGTPase: NB640_08020.
  GTP => Guanosine 3'-diphosphate 5'-triphosphate. ATP + GTP <=> AMP + Guanosine 3'-diphosphate 5'-triphosphate (R00429, EC 2.7.6.5). Catalysed by GTP pyrophosphokinase: NB640_04575; GTP diphosphokinase / guanosine-3',5'-bis(diphosphate) 3'-diphosphatase: NB640_04450.
  Guanosine 3'-diphosphate 5'-triphosphate <=> Guanosine 3',5'-bis(diphosphate). Guanosine 3'-diphosphate 5'-triphosphate + H2O <=> Guanosine 3',5'-bis(diphosphate) + Orthophosphate (R03409, EC 3.6.1.11, 3.6.1.40). Catalysed by exopolyphosphatase / guanosine-5'-triphosphate,3'-diphosphate pyrophosphatase: NB640_04150.
  Guanosine 3',5'-bis(diphosphate) <=> GDP. Guanosine 3',5'-bis(diphosphate) + H2O <=> GDP + Diphosphate (R00336, EC 3.1.7.2). Catalysed by GTP diphosphokinase / guanosine-3',5'-bis(diphosphate) 3'-diphosphatase: NB640_04450.
  GTP => 3',5'-Cyclic GMP. GTP <=> 3',5'-Cyclic GMP + Diphosphate (R00434, EC 4.6.1.1). Catalysed by adenylate cyclase: NB640_04225.
  GTP => dGTP. GTP + Formate <=> dGTP + CO2 + H2O (R11633, EC 1.1.98.6). Catalysed by ribonucleoside-triphosphate reductase (formate): NB640_00240.
  IDP <=> ITP. ATP + IDP <=> ADP + ITP (R00722, EC 2.7.4.6). Catalysed by nucleoside-diphosphate kinase: ndk.
  ITP => IMP. ITP + H2O <=> IMP + Diphosphate (R00720, EC 3.6.1.66). Catalysed by XTP/dITP diphosphohydrolase: rdgB.
  ADP-ribose => D-Ribose 5-phosphate. ADP-ribose + H2O <=> AMP + D-Ribose 5-phosphate (R01054, EC 3.6.1.13, 3.6.1.-). Catalysed by ADP-ribose diphosphatase: NB640_04375.
  alpha-D-Ribose 1-phosphate <=> D-Ribose 5-phosphate (R01057, EC 5.4.2.2). Catalysed by phosphoglucomutase: NB640_04345.
  XTP => Xanthosine 5'-phosphate. XTP + H2O <=> Xanthosine 5'-phosphate + Diphosphate (R02720, EC 3.6.1.66). Catalysed by XTP/dITP diphosphohydrolase: rdgB.
  dIDP <=> dITP. ATP + dIDP <=> ADP + dITP (R03530, EC 2.7.4.6). Catalysed by nucleoside-diphosphate kinase: ndk.
  dITP => 2'-Deoxyinosine 5'-phosphate. dITP + H2O <=> 2'-Deoxyinosine 5'-phosphate + Diphosphate (R03531, EC 3.6.1.66). Catalysed by XTP/dITP diphosphohydrolase: rdgB.
  3'-AMP => Adenosine. 3'-AMP + H2O <=> Adenosine + Orthophosphate (R01562, EC 3.1.3.6). Catalysed by 5'/3'-nucleotidase: surE.
  Guanosine 3'-phosphate => Guanosine. Guanosine 3'-phosphate + H2O <=> Guanosine + Orthophosphate (R02148, EC 3.1.3.6). Catalysed by 5'/3'-nucleotidase: surE.

Modules complete in this genome:
  Adenine ribonucleotide biosynthesis, IMP => ADP,ATP (M00049)
  Guanine ribonucleotide biosynthesis, IMP => GDP,GTP (M00050)
  PRPP biosynthesis, ribose-5P => PRPP (M00005)
